A KEGG organism pathway
Organism: Bison bison bison (American bison) (Eukaryotes > Animals > Mammals > Artiodactyla)
Genes are placed on KEGG's reference pathway by orthology. The organism may not use every step.

Interactions and regulation (reference wiring, genes placed by orthology)
* Key: -> activation, -| inhibition, => induced expression, =| repressed expression, --- binding, -+- dissociation, ..> indirect effect, -/- lost interaction, ... state change.
* LAMA2/LAMA1 --- DAG1
* DAG1 --- DAG1
* DAG1 --- the complex of SGCD + SGCG/SGCZ + SGCB + SGCA/SGCE
* 104992400 [MHC2] group (104992400 [MHC2], 104992401 [MHC2], 104992404 [MHC2], 104992405 [MHC2], 104992406 [MHC2], 104994876 [MHC2], 104994877 [MHC2], 104994878 [MHC2], 104994880 [MHC2], 104994886 [MHC2], 104994887 [MHC2], 104994891 [MHC2], 104998661 [MHC2]) -> 104983199 [TRBV]/104999482 [TRBV]
* CD55 -> FYN; ABL1/ABL2 (indirect effect)
* FYN -> CAV1 (phosphorylation)
* ABL1/ABL2 -> RAC1/RAC2/RAC3
* SSPN --- the complex of SGCD + SGCG/SGCZ + SGCB + SGCA/SGCE
* CAV3 --- NOS1
* NOS1 --- the complex of SNTA1/SNTB1/SNTB2 + DTNA
* CD40LG -> CD40
* 104983766 [MHC1] group (104983766 [MHC1], 104983816 [MHC1], 104985847 [MHC1], 104993295 [MHC1], 104994538 [MHC1], 104994546 [MHC1], 104994573 [MHC1]) -> 104983199 [TRBV]/104999482 [TRBV]
* CD80/CD86 -> CD28
* ICAM1 -> ITGAL/ITGB2
* CASP8 -> BID
* BID -> 104988504 [CYC]/104999778 [CYC]/105002922 [CYC] (indirect effect)
* 104988504 [CYC]/104999778 [CYC]/105002922 [CYC] -> CASP9
* CASP9 -> CASP3

Genes
* CASP3 (104985538): caspase-3 [K02187; EC 3.4.22.56]
* CD40 (104985052): tumor necrosis factor receptor superfamily member 5 isoform X1 [K03160]
* CD40LG (104998211): CD40 ligand [K03161]
* EIF4G2 (104980609): eukaryotic translation initiation factor 4 gamma 2 [K03260]
* EIF4G3 (104981077): eukaryotic translation initiation factor 4 gamma 3 isoform X1 [K03260]
* EIF4G1 (105000044): eukaryotic translation initiation factor 4 gamma 1 [K03260]
* 105002098: LOW QUALITY PROTEIN: eukaryotic translation initiation factor 4 gamma 2-like [K03260]
* CD55 (104998842): complement decay-accelerating factor isoform X1 [K04006]
* RAC1 (104992794): ras-related C3 botulinum toxin substrate 1 [K04392]
* CASP8 (105003655): caspase-8 [K04398; EC 3.4.22.61]
* CASP9 (104995965): caspase-9 isoform X1 [K04399; EC 3.4.22.62]
* CCND1 (104987056): G1/S-specific cyclin-D1 [K04503]
* BID (104992258): BH3-interacting domain death agonist isoform X1 [K04726]
* CD80 (104992477): T-lymphocyte activation antigen CD80 isoform X1 [K05412]
* CD86 (104984499): T-lymphocyte activation antigen CD86 isoform X1 [K05413]
* LAMA2 (104984744): laminin subunit alpha-2 isoform X1 [K05637]
* LAMA1 (105002469): laminin subunit alpha-1 isoform X1 [K05637]
* ACTB (104992781): actin, cytoplasmic 1 [K05692]
* ACTG1 (105000428): LOW QUALITY PROTEIN: actin, cytoplasmic 2 [K05692]
* FYN (105000638): tyrosine-protein kinase Fyn isoform X1 [K05703; EC 2.7.10.2]
* ITGAL (104986661): integrin alpha-L [K05718]
* DAG1 (104997204): dystroglycan 1 [K06265]
* CAV1 (104981940): caveolin-1 isoform X1 [K06278]
* ITGB2 (104984916): integrin beta-2 [K06464]
* CD28 (105003680): T-cell-specific surface glycoprotein CD28 [K06470]
* ICAM1 (104979830): intercellular adhesion molecule 1 [K06490]
* ABL1 (105000878): tyrosine-protein kinase ABL1 [K06619; EC 2.7.10.2]
* 104983766: LOW QUALITY PROTEIN: HLA class I histocompatibility antigen, B-37 alpha chain-like [K06751]
* 104983816: BOLA class I histocompatibility antigen, alpha chain BL3-7-like [K06751]
* 104985847: BOLA class I histocompatibility antigen, alpha chain BL3-7-like [K06751]
* 104993295: H-2 class I histocompatibility antigen, Q10 alpha chain-like isoform X1 [K06751]
* 104994538: BOLA class I histocompatibility antigen, alpha chain BL3-7-like isoform X1 [K06751]
* 104994546: BOLA class I histocompatibility antigen, alpha chain BL3-7-like isoform X1 [K06751]
* 104994573: BOLA class I histocompatibility antigen, alpha chain BL3-7-like [K06751]
* 104992400: SLA class II histocompatibility antigen, DQ haplotype D alpha chain-like [K06752]
* 104992401: DLA class II histocompatibility antigen, DR-1 beta chain-like [K06752]
* 104992404: HLA class II histocompatibility antigen, DRB1-1 beta chain-like isoform X1 [K06752]
* 104992405: HLA class II histocompatibility antigen, DR alpha chain [K06752]
* 104992406: boLa class II histocompatibility antigen, DQB*0101 beta chain-like [K06752]
* 104994876: DLA class II histocompatibility antigen, DR-1 beta chain-like isoform X1 [K06752]
* 104994877: SLA class II histocompatibility antigen, DQ haplotype D alpha chain-like isoform X1 [K06752]
* 104994878: rano class II histocompatibility antigen, A beta chain-like isoform X1 [K06752]
* 104994880: HLA class II histocompatibility antigen, DO beta chain isoform X1 [K06752]
* 104994886: HLA class II histocompatibility antigen, DM beta chain [K06752]
* 104994887: HLA class II histocompatibility antigen, DM alpha chain [K06752]
* 104994891: HLA class II histocompatibility antigen, DO alpha chain [K06752]
* 104998661: HLA class II histocompatibility antigen, DQ alpha 2 chain-like [K06752]
* CXADR (104997977): coxsackievirus and adenovirus receptor isoform X1 [K06788]
* PRF1 (104997473): perforin-1 [K07818]
* RAC2 (105003447): ras-related C3 botulinum toxin substrate 2 [K07860]
* RAC3 (105000595): ras-related C3 botulinum toxin substrate 3 [K07861]
* 104988504: cytochrome c [K08738]
* 104999778: cytochrome c [K08738]
* 105002922: cytochrome c [K08738]
* ABL2 (104996021): Abelson tyrosine-protein kinase 2 isoform X1 [K08887; EC 2.7.10.2]
* 104983199: T-cell receptor beta chain V region [K10785]
* 104999482: T-cell receptor beta chain V region [K10785]
* SGCD (104980626): delta-sarcoglycan [K12563]
* SGCG (104996815): gamma-sarcoglycan [K12564]
* SGCA (104990616): alpha-sarcoglycan [K12565]
* SGCB (105002863): beta-sarcoglycan [K12566]
* CAV3 (104979860): caveolin-3 [K12959]
* NOS1 (104980001): nitric oxide synthase, brain isoform X1 [K13240; EC 1.14.13.39]
* MYH6 (104982011): myosin heavy chain 6/7 [K17751]
* MYH7 (104982092): myosin heavy chain 6/7 [K17751]
* SSPN (105000231): sarcospan [K22194]
* SNTA1 (104999432): alpha-syntrophin [K24063]
* SNTB1 (104993082): beta-syntrophin [K24064]
* SNTB2 (104996749): beta-syntrophin [K24064]
* DTNA (104995780): dystrobrevin alpha [K26998]
* SGCE (104988440): epsilon-sarcoglycan [K27061]
* SGCZ (104987775): zeta-sarcoglycan [K27062]

Name of this pathway: Viral myocarditis - Bison bison bison (American bison)
KEGG pathway bbis05416
Class: Human Diseases > Cardiovascular disease

Myocarditis is a cardiac disease associated with inflammation and injury of the myocardium. It results from various etiologies, both noninfectious and infectious, but coxsackievirus B3 (CVB3) is still considered the dominant etiological agent. Myocarditis may be caused by direct cytopathic effects of virus, a pathologic immune response to persistent virus, or autoimmunity triggered by the viral infection. The virus enters the myocyte through internalization of the coxsackie-adenoviral receptor (CAR) and its coreceptor, decay-accelerating factor (DAF). Viral proteases cleave various proteins in the host cell. One example is viral protease 2A, which cleaves eukaryote initiation factor 4G (eIF4G) and the dystrophin protein, resulting in a complete shutdown of cap-dependent RNA translation and cytoskeletal destruction in infected cardiomyocytes, respectively. CVB3 also cleaves the member of the Bcl-2 family Bid, leading to apoptosis. CVB3 infection also induces the cleavage of cyclin D protein through a proteasome-dependent pathway, leading to the host cell-growth arrest. Viral infection and necrosis of myocytes may lead to the release of intracellular antigens, resulting in activation of self-reactive T cells. CVB infection is a significant cause of dilated cardiomyopathy (DCM) as well as myocarditis. Epidemiologically, myocarditis underlies a significant portion of patients with DCM.
